tRNA modification in Adhaeribacter radiodurans KUDC8001

Genome GCF_014075995.1 (Bacteroidota); 34 of 67 orthologous groups present.

- DusA, tRNA-dihydrouridine synthase (COG0042; EC 1.3.1.91): HUW48_RS06585 (WP_182414924.1, 330 aa)
- MiaA, tRNA A37 N6-isopentenylltransferase MiaA (COG0324; EC 2.5.1.75): HUW48_RS17655 (WP_182412197.1, 309 aa)
- MiaB, tRNA A37 methylthiotransferase MiaB (COG0621; EC 2.8.4.3): HUW48_RS04135 (WP_182414467.1, 437 aa), HUW48_RS09660 (WP_182415468.1, 476 aa), HUW48_RS09740 (WP_182415483.1, 441 aa)
- MiaE, tRNA isopentenyl-2-thiomethyl-A37 hydroxylase MiaE (COG4445): HUW48_RS09695 (WP_182415474.1, 203 aa)
- TsaB, tRNA A37 threonylcarbamoyladenosine modification protein TsaB (COG1214): HUW48_RS16675 (WP_182412025.1, 229 aa)
- TsaC, tRNA A37 threonylcarbamoyladenosine synthetase subunit TsaC/SUA5/YrdC (COG0009; EC 2.7.7.87): HUW48_RS02715 (WP_182414212.1, 318 aa), HUW48_RS15010 (WP_182411720.1, 210 aa)
- TsaD, tRNA A37 threonylcarbamoyltransferase TsaD (COG0533; EC 2.3.1.234): HUW48_RS07460 (WP_182415078.1, 336 aa)
- TsaE, tRNA A37 threonylcarbamoyladenosine biosynthesis protein TsaE (COG0802): HUW48_RS19230 (WP_182412482.1, 146 aa)
- TrmB, tRNA G46 N7-methylase TrmB (COG0220; EC 2.1.1.33): HUW48_RS10430 (WP_182415611.1, 217 aa)
- TrmD, tRNA G37 N-methylase TrmD (COG0336; EC 2.1.1.228): HUW48_RS01595 (WP_182414008.1, 224 aa)
- MnmA, tRNA U34 2-thiouridine synthase MnmA/TrmU, contains the PP-loop ATPase domain (COG0482; EC 2.8.1.13): HUW48_RS10440 (WP_182415613.1, 367 aa)
- MnmC, tRNA U34 5-methylaminomethyl-2-thiouridine-forming methyltransferase MnmC (COG4121; EC 2.1.1.61): HUW48_RS22805 (WP_182413123.1, 222 aa)
- MnmE, tRNA U34 5-carboxymethylaminomethyl modifying GTPase MnmE/TrmE (COG0486): HUW48_RS10145 (WP_182415559.1, 461 aa)
- MnmG, tRNA U34 5-carboxymethylaminomethyl modifying enzyme MnmG/GidA (COG0445): HUW48_RS24985 (WP_182413517.1, 621 aa)
- PcnB, tRNA nucleotidyltransferase/poly(A) polymerase (COG0617; EC 2.7.7.72): HUW48_RS07605 (WP_182415105.1, 474 aa)
- QueA, S-adenosylmethionine:tRNA-ribosyltransferase-isomerase (queuine synthetase) (COG0809; EC 2.4.99.17): HUW48_RS17960 (WP_182412249.1, 403 aa), HUW48_RS19610 (WP_182412554.1, 348 aa)
- QueD, 6-pyruvoyl-tetrahydropterin synthase (COG0720; EC 4.1.2.50): HUW48_RS06110 (WP_182414839.1, 135 aa), HUW48_RS21130 (WP_182412816.1, 139 aa)
- QueE, 7-carboxy-7-deazaguanine synthase NrdG/QueE (COG0602; EC:4.3.99.3): HUW48_RS15565 (WP_182416404.1, 193 aa)
- QueG, Epoxyqueuosine reductase QueG (queuosine biosynthesis) (COG1600; EC 1.17.99.6): HUW48_RS15950 (WP_182411899.1, 311 aa)
- Gcd14, tRNA A58 N-methylase Trm61 (COG2519; EC 2.1.1.220): HUW48_RS09380 (WP_182415425.1, 278 aa)
- SelU, tRNA 2-selenouridine synthase SelU, contains rhodanese domain (COG2603; EC 2.5.1.-): HUW48_RS02585 (WP_182414186.1, 347 aa)
- SpoU, tRNA G18 (ribose-2'-O)-methylase SpoU (COG0566; EC 2.1.1.34): HUW48_RS06625 (WP_182414930.1, 270 aa), HUW48_RS11995 (WP_182415896.1, 248 aa), HUW48_RS22300 (WP_182413031.1, 176 aa)
- TadA, tRNA(Arg) A34 adenosine deaminase TadA (COG0590; EC 3.5.4.33): HUW48_RS03035 (WP_262891487.1, 148 aa), HUW48_RS13395 (WP_182416151.1, 157 aa), HUW48_RS24500 (WP_182413432.1, 144 aa)
- RluF, tRNA(Tyr)-35 pseudouridylate synthase RluF (COG1187): HUW48_RS01735 (WP_220463982.1, 191 aa), HUW48_RS08405 (WP_182415254.1, 233 aa), HUW48_RS17180 (WP_182412115.1, 198 aa), HUW48_RS24895 (WP_182413501.1, 324 aa), HUW48_RS25410 (WP_182413595.1, 593 aa)
- Tgt, Queuine/archaeosine tRNA-ribosyltransferase (COG0343; EC 2.4.2.29): HUW48_RS03650 (WP_182414381.1, 376 aa)
- TilS, tRNA(Ile)-lysidine synthase TilS/MesJ or tRNA-C32 2-thiocytidine synthase TtcA (COG0037; EC 6.3.4.19;EC 2.8.1.-): HUW48_RS04815 (WP_182414593.1, 441 aa)
- TrmA, tRNA/tmRNA/rRNA uracil-C5-methylase, TrmA/RlmC/RlmD family (COG2265; EC 2.1.1.35;EC 2.1.1.189;EC 2.1.1.190): HUW48_RS14530 (WP_182416387.1, 450 aa), HUW48_RS20790 (WP_182412764.1, 397 aa)
- CmoM, tRNA-U34 5-carboxymethoxyuridine methylase CmoM (COG2227; EC:2.1.1.-): HUW48_RS13360 (WP_182416144.1, 405 aa), HUW48_RS13435 (WP_182416159.1, 298 aa), HUW48_RS14745 (WP_182411674.1, 272 aa), HUW48_RS18390 (WP_246343543.1, 248 aa), HUW48_RS21755 (WP_182412932.1, 239 aa), HUW48_RS24325 (WP_182413400.1, 269 aa), HUW48_RS24475 (WP_246343606.1, 254 aa), HUW48_RS24990 (WP_182413518.1, 297 aa)
- TapT, tRNA-U47 aminocarboxypropyltransferase TapT (COG1187; EC:2.5.1.25): HUW48_RS01735 (WP_220463982.1, 191 aa), HUW48_RS08405 (WP_182415254.1, 233 aa), HUW48_RS17180 (WP_182412115.1, 198 aa), HUW48_RS24895 (WP_182413501.1, 324 aa), HUW48_RS25410 (WP_182413595.1, 593 aa)
- TrmN6, tRNA1(Val) A37 N6-methylase TrmN6 (COG4123; EC 2.1.1.223): HUW48_RS07840 (WP_182415151.1, 238 aa)
- TrmR, tRNA 5-hydroxyU34 O-methylase TrmR/YrrM (COG4122; EC 2.1.1.-): HUW48_RS03900 (WP_182414425.1, 213 aa), HUW48_RS07980 (WP_246343776.1, 261 aa), HUW48_RS20090 (WP_182412645.1, 195 aa)
- Trm14, tRNA-G6 N2-methylase Trm14 (COG0116; EC 2.1.1.256): HUW48_RS14625 (WP_182411653.1, 396 aa)
- TruA, tRNA-U38,U39,U40 pseudouridine synthase TruA (COG0101; EC 5.4.99.12): HUW48_RS04610 (WP_182414556.1, 250 aa)
- TruB, tRNA-U55 pseudouridine synthase TruB (COG0130; EC 5.4.99.25): HUW48_RS07435 (WP_182415073.1, 232 aa)
Not found in this genome: TcdA (COG1179), Bud32 (COG3642), Pcc1 (COG2892), Trm11 (COG1041), QueC (COG0603), QueFC (COG0780), CCA1 (COG1746), Cgi121 (COG1617), Pus10 (COG1258), SEN2 (COG1676), Tan1 (COG1818), Thg1 (COG4021), TiaS (COG1571), TmcA (COG1444), TmcAL (COG1323), Trl1 (COG5324), Trm4 (COG0144), Trm5 (COG2520), Trm7 (COG0293), TrmFO (COG1206), TrmJ (COG0565), Dcm (COG0270), CmoB (COG0500), TrmK (COG2384), TrmL (COG0219), TrmO (COG1720), TrmY (COG1901), Trm1 (COG1867), Trm10 (COG2419), TruD (COG0585), Tyw1 (COG0731), Tyw3 (COG1590),  (COG2117)
